Carbohydrate-active enzymes of one genome, by CAZy family (locus or protein name [GenBank protein]).
Glycoside Hydrolases (GH) in 15 proteins; GlycosylTransferases (GT) in 23 proteins; Polysaccharide Lyases (PL) in 2 proteins; Carbohydrate Esterases (CE) in 2 proteins; Carbohydrate-Binding Modules (CBM) in 5 proteins

GH1 (2): FD491_11250 (LacG) [QCW89596.1]; FD491_01100 [QCW87787.1]
GH13 (2): FD491_02065 (TreC) [QCW87957.1]; FD491_07445 [QCW88943.1]
GH32 (1): FD491_10265 [QCW89428.1]
GH73 (6): FD491_11195 [QCW89585.1]; FD491_13705 [QCW90040.1]; FD491_05075 [QCW88502.1]; FD491_11845 [QCW90203.1]; FD491_04115 [QCW88323.1]; FD491_08785 [QCW89199.1]
GH170 (1): FD491_00735 [QCW90111.1]
GHnc (3): FD491_13215 (IsaA) [QCW89946.1]; FD491_10580 (SceD) [QCW89482.1]; FD491_09900 [QCW89362.1]
GT2 (5): FD491_01055 [QCW87779.1]; FD491_13185 [QCW89941.1]; FD491_03075 [QCW88123.1]; FD491_03395 [QCW88186.1]; FD491_13825 (PgaC) [QCW90063.1]
GT4 (9): FD491_00560 [QCW87690.1]; FD491_11335 [QCW89611.1]; FD491_02645 [QCW88046.1]; FD491_13725 (GtfA) [QCW90044.1]; FD491_00575 [QCW87693.1]; FD491_07190 (BshA) [QCW88896.1]; FD491_04975 (fragment) [QCW88484.1]; FD491_00425 [QCW87663.1]; FD491_02650 [QCW88047.1]
GT8 (1): FD491_13720 (GtfB) [QCW90043.1]
GT26 (1): FD491_03055 [QCW88119.1]
GT28 (2): FD491_04870 [QCW88467.1]; FD491_06990 [QCW88857.1]
GT51 (3): FD491_07150 [QCW88888.1]; FD491_08540 [QCW89153.1]; FD491_09475 [QCW89284.1]
GT119 (2): FD491_05390 [QCW88564.1]; FD491_10515 [QCW89470.1]
PL8 (2): FD491_11320 [QCW89608.1]; FD491_08960 [QCW89229.1]
CE4 (1): FD491_13835 (IcaB) [QCW90065.1]
CE9 (1): FD491_03380 (NagA) [QCW88183.1]
CBM50 (3): FD491_07310 (EbpS) [QCW88919.1]; FD491_00325 (SpA) [QCW87643.1]; FD491_03680 [QCW88241.1]
CBM50+CBM50 (1): FD491_03200 [QCW88148.1]
CBM50+CBM50+CBM50 (1): FD491_02010 (AaA) [QCW87947.1]

Name of this entry: Staphylococcus aureus GD1108.